Methionine biosynthesis in Litorivicinus lipolyticus IMCC 1097

Genome GCF_009650135.1 (Gammaproteobacteria); 8 of 10 orthologous groups present.

- ThrA, Homoserine dehydrogenase (COG0460; EC 1.1.1.3): GH975_RS09460 (WP_153714285.1, 434 aa)
- MetC, Cystathionine gamma-synthase (COG0626; EC 2.5.1.48): GH975_RS03835 (WP_153713250.1, 403 aa)
- MET2, Homoserine O-acetyltransferase (COG2021; EC 2.3.1.31): GH975_RS01100 (WP_153712734.1, 364 aa)
- MET17, O-acetylhomoserine sulfhydrylase (COG2873; EC 2.5.1.49): GH975_RS06255 (WP_153713701.1, 423 aa)
- MetE, Methionine synthase II (cobalamin-independent) (COG0620; EC 2.1.1.14): GH975_RS08265 (WP_153714068.1, 384 aa)
- MetH1, Methionine synthase I (cobalamin-dependent), methyltransferase domain (COG0646; EC 2.1.1.13): GH975_RS08895 (WP_153714181.1, 1207 aa)
- MetH2, Methionine synthase I, cobalamin-binding domain (COG1410; EC 2.1.1.13): GH975_RS08895 (WP_153714181.1, 1207 aa)
- MetK, S-adenosylmethionine synthetase (COG0192; EC 2.5.1.6): GH975_RS01395 (WP_153712793.1, 386 aa)
Not found in this genome: MetA (COG1897), MetK2 (COG1812)
